# Glutathione metabolism - Humisphaera borealis
KEGG pathway hbs00480
Organism: Humisphaera borealis (Prokaryotes > Bacteria > Planctomycetota > Humisphaera)
The steps and any description are KEGG's general ones. This genome's genes are matched to them by orthology.
Class: Metabolism > Metabolism of other amino acids

[Reactions]
gamma-L-Glutamyl-L-cysteine => L-Cysteine + 5-Oxoproline. gamma-L-Glutamyl-L-cysteine <=> 5-Oxoproline + L-Cysteine (R02743, EC 4.3.2.9). Catalysed by gamma-glutamylcyclotransferase: IPV69_17615.
Glutathione => Glutathione disulfide. Hydrogen peroxide + 2 Glutathione <=> Glutathione disulfide + 2 H2O (R00274, EC 1.11.1.9). Catalysed by glutathione peroxidase: IPV69_12790.
Glutathione => Cys-Gly + L-Glutamate. Glutathione + H2O <=> Cys-Gly + L-Glutamate (R00494, EC 3.4.19.13). Catalysed by gamma-glutamyltranspeptidase / glutathione hydrolase: ggt (IPV69_11885).
Cys-Gly => Glycine + L-Cysteine. Cys-Gly + H2O <=> L-Cysteine + Glycine (R00899, EC 3.4.11.1). Catalysed by leucyl aminopeptidase: IPV69_00035.
Glutathione + L-Amino acid => (5-L-Glutamyl)-L-amino acid + Cys-Gly. Glutathione + L-Amino acid <=> Cys-Gly + (5-L-Glutamyl)-L-amino acid (R01262, EC 2.3.2.2). Catalysed by gamma-glutamyltranspeptidase / glutathione hydrolase: ggt.
(5-L-Glutamyl)-L-amino acid <=> 5-Oxoproline + L-Amino acid (R03749, EC 4.3.2.9). Catalysed by gamma-glutamylcyclotransferase: IPV69_17615.
R-S-Glutathione => R-S-Cysteinylglycine + L-Glutamate. R-S-Glutathione + H2O <=> R-S-Cysteinylglycine + L-Glutamate (R03916, EC 2.3.2.2). Catalysed by gamma-glutamyltranspeptidase / glutathione hydrolase: ggt.
R-S-Cysteinylglycine => S-Substituted L-cysteine + Glycine. R-S-Cysteinylglycine + H2O <=> S-Substituted L-cysteine + Glycine (R04951, EC 3.4.11.1). Catalysed by leucyl aminopeptidase: IPV69_00035.
NADP+ => NADPH. Isocitrate + NADP+ <=> 2-Oxoglutarate + CO2 + NADPH + H+ (R00267, EC 1.1.1.42). Catalysed by isocitrate dehydrogenase: icd (IPV69_21210).
NADP+ => NADPH. 6-Phospho-D-gluconate + NADP+ <=> D-Ribulose 5-phosphate + CO2 + NADPH + H+ (R01528, EC 1.1.1.44). Catalysed by 6-phosphogluconate dehydrogenase: gndA (IPV69_06510).
NADP+ => NADPH. beta-D-Glucose 6-phosphate + NADP+ <=> D-Glucono-1,5-lactone 6-phosphate + NADPH + H+ (R02736, EC 1.1.1.363, 1.1.1.49). Catalysed by glucose-6-phosphate 1-dehydrogenase: zwf (IPV69_12800).
